A KEGG organism pathway
Organism: Phocoenobacter atlanticus (Prokaryotes > Bacteria > other Gammaproteobacteria > Phocoenobacter)
Genes are placed on KEGG's reference pathway by orthology. The organism may not use every step.

Reactions
L-Leucine <=> 4-Methyl-2-oxopentanoate. L-Leucine + 2-Oxoglutarate <=> 4-Methyl-2-oxopentanoate + L-Glutamate (R01090, EC 2.6.1.42). Catalysed by branched-chain amino acid aminotransferase: KGI96_03110.
Enzyme N6-(dihydrolipoyl)lysine => Enzyme N6-(lipoyl)lysine. Enzyme N6-(dihydrolipoyl)lysine + NAD+ <=> Enzyme N6-(lipoyl)lysine + NADH + H+ (R07618, EC 1.8.1.4). Catalysed by dihydrolipoyl dehydrogenase: lpdA (KGI96_01345).
L-Valine <=> 3-Methyl-2-oxobutanoic acid. L-Valine + 2-Oxoglutarate <=> 3-Methyl-2-oxobutanoic acid + L-Glutamate (R01214, EC 2.6.1.42). Catalysed by branched-chain amino acid aminotransferase: KGI96_03110.
2-Methyl-3-oxopropanoate => Propanoyl-CoA. 2-Methyl-3-oxopropanoate + CoA + NAD+ <=> Propanoyl-CoA + CO2 + NADH + H+ (R00922, EC 1.2.1.27). Catalysed by malonate-semialdehyde dehydrogenase (acetylating) / methylmalonate-semialdehyde dehydrogenase: KGI96_00640.
L-Isoleucine <=> (S)-3-Methyl-2-oxopentanoic acid. L-Isoleucine + 2-Oxoglutarate <=> (S)-3-Methyl-2-oxopentanoic acid + L-Glutamate (R02199, EC 2.6.1.42). Catalysed by branched-chain amino acid aminotransferase: KGI96_03110.

The pathway described above: Valine, leucine and isoleucine degradation - Phocoenobacter atlanticus
KEGG pathway patl00280
Class: Metabolism > Amino acid metabolism
